Pentose and glucuronate interconversion in Kushneria sinocarnis

Class: Carbohydrate metabolism. Proteins placed by automatic annotation (unreviewed entries).

Member: mannonate dehydratase (EC 4.2.1.8). Genes: uxuA (C7446_1562, A0A420WXD3)
  D-mannonate = 2-dehydro-3-deoxy-D-gluconate + H2O [RHEA:20097]
